# Solute transport > carrier-mediated transport > MFS superfamily > OCT family > nicotinate transporter (NiaP)

Organism: Dioscorea dumetorum
Source: MapMan bin assignment (PLAZA 5.0)

Genes assigned to this bin (2):
- DDU724G0002
- DDU506G0159

Identifier: 24.2.2.3.1
Parent bin: Solute transport > carrier-mediated transport > MFS superfamily > OCT family
